Organism: Photobacterium indicum. Proteins placed by automatic annotation (unreviewed entries).

Member: D-glycero-beta-D-manno-heptose-7-phosphate kinase (EC 2.7.1.167); D-glycero-beta-D-manno-heptose 1-phosphate adenylyltransferase (EC 2.7.7.70). Genes: hldE (C9J47_22505, A0A2T3L3G1)
  D-glycero-beta-D-manno-heptose 7-phosphate + ATP = D-glycero-beta-D-manno-heptose 1,7-bisphosphate + ADP + H(+) [RHEA:27473]
  D-glycero-beta-D-manno-heptose 1-phosphate + ATP + H(+) = ADP-D-glycero-beta-D-manno-heptose + diphosphate [RHEA:27465]
Member: lipid IVA 3-deoxy-D-manno-octulosonic acid transferase (EC 2.4.99.12). Genes: C9J47_16715 (A0A2T3L6D4)
  lipid IVA (E. coli) + CMP-3-deoxy-beta-D-manno-octulosonate = alpha-Kdo-(2->6)-lipid IVA (E. coli) + CMP + H(+) [RHEA:28066]
Member: 3-deoxy-D-manno-octulosonic acid kinase (EC 2.7.1.166). Genes: kdkA (C9J47_16710, A0A2T3L6D2)
  an alpha-Kdo-(2->6)-lipid IVA + ATP = a 4-O-phospho-alpha-Kdo-(2->6)-lipid IVA + ADP + H(+) [RHEA:74271]

Pathway: LPS core biosynthesis (bacterial outer membrane biogenesis) in Photobacterium indicum.
